Path2Models BMID000000140511: Tropane, piperidine and pyridine alkaloid biosynthesis
Organism: Taeniopygia guttata
6 reactions and 5 genes.
The model assigns no subsystems; reactions are grouped by the KEGG pathway of their KEGG reaction, so a group may be only a fragment of its pathway. Arrows are two-way because the pipeline did not curate directions.

reaction | equation | compartment | EC | gene rule | PMID
MNXR32168_i: L-Phenylalanine:2-oxoglutarate aminotransferase | 2-oxoglutarate + L-phenylalanine <=> keto-phenylpyruvate + L-glutamate | intracellular | 2.6.1.1, 2.6.1.24, 2.6.1.42, 2.6.1.5, 2.6.1.57, 2.6.1.58, 2.6.1.60, 2.6.1.7, 2.6.1.9 | TAT or GOT1 or IL4I1 | -
MNXR8072_i: L-phenylalanine:pyruvate aminotransferase | pyruvate + L-phenylalanine <=> keto-phenylpyruvate + L-alanine zwitterion | intracellular | 2.6.1.58 | GOT1 or IL4I1 or TAT | -
MNXR1238_i: cocaine benzoylhydrolase | H2O + cocaine <=> H(+) + benzoate + ecgonine methyl ester | intracellular | 3.1.1.1, 3.1.1.84 | LOC100225286 or LOC100225286 | -
MNXR18107_i: R08430 | CoA + cocaine <=> ecgonine methyl ester + benzoyl-CoA | intracellular | 2.3.1.- | LOC100225286 or LOC100225286 | -
MNXR3833_i: primary-amine oxidase | H(+) + NH4(+) + 1-methylpyrrolinium + hydrogen peroxide <=> H(+) + N-methylputrescinium(2+) + dioxygen | intracellular | 1.4.3.21, 1.4.3.6 | AOC2 | -
MNXR16856_i: primary-amine oxidase | H(+) + H2O + dioxygen + cadaverine <=> H(+) + NH4(+) + hydrogen peroxide + 5-aminopentanal | intracellular | 1.4.3.21 | AOC2 | -